Organism: Undibacterium parvum DSM 23061, genome GCF_003955735.1 (Betaproteobacteria); 6 of 7 orthologous groups of one pathway present.

- SsuD, Pyrimidine monooxygenase RutA (COG2141; EC 1.14.99.46): EJN92_RS14110 (WP_126128409.1, 330 aa)
- PncA, Ureidoacrylate amidohydrolase (COG1335; EC 3.5.1.110): EJN92_RS04580 (WP_126126729.1, 190 aa), EJN92_RS08185 (WP_126127368.1, 212 aa)
- RidA, Enamine deaminase RidA (COG0251; EC 3.5.99.10): EJN92_RS01520 (WP_126126220.1, 116 aa), EJN92_RS02920 (WP_126126453.1, 152 aa), EJN92_RS11180 (WP_126127897.1, 156 aa), EJN92_RS18685 (WP_126129208.1, 131 aa)
- NfnB, Malonic semialdehyde reductase (COG0778; EC 1.1.1.298): EJN92_RS01760 (WP_126126261.1, 212 aa), EJN92_RS20750 (WP_126129573.1, 193 aa)
- YdfG, 3-hydroxy acid dehydrogenase (COG4221; 1.1.1.298;EC 1.1.1.381): EJN92_RS01875 (WP_126126276.1, 305 aa), EJN92_RS01915 (WP_227869659.1, 296 aa), EJN92_RS13705 (WP_126128347.1, 250 aa)
- RutF, NADH-flavin reductase (COG1853; EC 1.5.1.42): EJN92_RS02465 (WP_126126375.1, 169 aa)
Not found in this genome: UraA (COG2233)

Pathway or system: Pyrimidine degradation.
